Target: A0A8I6GB90
Organism: Rattus norvegicus (translated from human by orthology)
Identifier: A0A8I6GB90

Regulation collected from pathway and interaction resources:
Arid3a acts on A0A8I6GB90 [SPIKE; PMID 12193717]
Foxp3 regulates transcription of A0A8I6GB90 [HTRIdb; PMID 20554955]
Transcription factors without a cited paper, each regulates transcription of A0A8I6GB90: Arid3a [TFe, DoRothEA confidence A]